Veillonella parvula PK1910
==========================

Carbohydrate-active enzymes of this genome, by CAZy family (locus or protein name [GenBank protein]).
Taxonomy ID: 29466
Lineage: cellular organisms; Bacteria; Bacillati; Bacillota; Negativicutes; Veillonellales; Veillonellaceae; Veillonella
Glycoside Hydrolases (GH) in 5 proteins; GlycosylTransferases (GT) in 23 proteins; Carbohydrate Esterases (CE) in 1 proteins

GH3 (2): PK1910_07740 [WVS30955.1]; PK1910_07505 [WVS30909.1]
GH18 (1): PK1910_02405 [WVS29928.1]
GH23 (2): PK1910_06565 [WVS30723.1]; PK1910_03355 [WVS30113.1]
GT2 (5): PK1910_08070 [WVS31021.1]; PK1910_01965 [WVS29843.1]; PK1910_08000 [WVS31007.1]; PK1910_01245 [WVS29699.1]; PK1910_08005 [WVS31008.1]
GT4 (2): PK1910_03850 [WVS30210.1]; PK1910_08015 [WVS31010.1]
GT9 (3): PK1910_03455 [WVS30133.1]; PK1910_03460 [WVS30134.1]; PK1910_09875 [WVS31373.1]
GT19 (1): PK1910_04555 (LpxB) [WVS30347.1]
GT26 (1): PK1910_01950 [WVS29840.1]
GT28 (2): PK1910_01645 (MurG) [WVS29779.1]; PK1910_00080 [WVS29472.1]
GT30 (1): PK1910_04545 [WVS30345.1]
GT51 (2): PK1910_01895 [WVS29829.1]; PK1910_05970 [WVS30605.1]
GT83 (1): PK1910_07135 [WVS30836.1]
GT111 (1): PK1910_08045 [WVS31016.1]
GT119 (2): PK1910_00765 (RodA) [WVS29606.1]; PK1910_09640 [WVS31330.1]
GT121 (2): PK1910_03845 [WVS30209.1]; PK1910_00620 [WVS29577.1]
CE11 (1): PK1910_04575 (LpxC) [WVS30351.1]